Glycolysis in Kaistella carnis

Class: Carbohydrate degradation. Proteins placed by automatic annotation (unreviewed entries).

Sub-pathway: D-glyceraldehyde 3-phosphate and glycerone phosphate from D-glucose
Step 2 of 4: glucose-6-phosphate isomerase (EC 5.3.1.9). Genes: pgi (EIB73_11325, A0A3G8XK46)
  alpha-D-glucose 6-phosphate = beta-D-fructose 6-phosphate [RHEA:11816]
Step 3 of 4: 6-phosphofructokinase (EC 2.7.1.11). Genes: pfkA (EIB73_05455, A0A3G8XQZ5)
  beta-D-fructose 6-phosphate + ATP = beta-D-fructose 1,6-bisphosphate + ADP + H(+) [RHEA:16109]
Step 4 of 4: fructose-bisphosphate aldolase (EC 4.1.2.13). Genes: EIB73_09825 (A0A3G8XTA8)
  beta-D-fructose 1,6-bisphosphate = D-glyceraldehyde 3-phosphate + dihydroxyacetone phosphate [RHEA:14729]

Sub-pathway: D-glyceraldehyde 3-phosphate from glycerone phosphate
Step 1 of 1: triose-phosphate isomerase (EC 5.3.1.1). Genes: tpiA (EIB73_02085, A0A3G8XFW6)
  D-glyceraldehyde 3-phosphate = dihydroxyacetone phosphate [RHEA:18585]

Sub-pathway: pyruvate from D-glyceraldehyde 3-phosphate
Step 2 of 5: phosphoglycerate kinase (EC 2.7.2.3). Genes: pgk (EIB73_10395, A0A3G8XL48)
  (2R)-3-phosphoglycerate + ATP = (2R)-3-phospho-glyceroyl phosphate + ADP [RHEA:14801]
Step 3 of 5: phosphoglycerate mutase (2,3-diphosphoglycerate-dependent) (EC 5.4.2.11); phosphoglycerate mutase (2,3-diphosphoglycerate-independent) (EC 5.4.2.12). Genes: gpmI (EIB73_02645, A0A3G8XI95)
  (2R)-2-phosphoglycerate = (2R)-3-phosphoglycerate [RHEA:15901]
Step 4 of 5: phosphopyruvate hydratase (EC 4.2.1.11). Genes: eno (EIB73_08450, A0A3G8XIM3)
  (2R)-2-phosphoglycerate = phosphoenolpyruvate + H2O [RHEA:10164]
Step 5 of 5: pyruvate kinase (EC 2.7.1.40). Genes: pyk (EIB73_09000, A0A3G8XJM5)
  pyruvate + ATP = phosphoenolpyruvate + ADP + H(+) [RHEA:18157]
